Pentose phosphate pathway in Qingshengfaniella alkalisoli

Class: Carbohydrate degradation. Proteins placed by automatic annotation (unreviewed entries).

Sub-pathway: D-ribose 5-phosphate from D-ribulose 5-phosphate (non-oxidative stage)
Step 1 of 1: ribose-5-phosphate isomerase (EC 5.3.1.6). Genes: rpiA (FPZ52_08090, A0A5B8I9G0)
  aldehydo-D-ribose 5-phosphate = D-ribulose 5-phosphate [RHEA:14657]

Sub-pathway: D-glyceraldehyde 3-phosphate and beta-D-fructose 6-phosphate from D-ribose 5-phosphate and D-xylulose 5-phosphate (non-oxidative stage)
Step 2 of 3: transaldolase (EC 2.2.1.2). Genes: fsa (FPZ52_07840, A0A5B8J5D5)
  D-sedoheptulose 7-phosphate + D-glyceraldehyde 3-phosphate = D-erythrose 4-phosphate + beta-D-fructose 6-phosphate [RHEA:17053]

Sub-pathway: D-ribulose 5-phosphate from D-glucose 6-phosphate (oxidative stage)
Step 1 of 3: glucose-6-phosphate dehydrogenase (NADP(+)) (EC 1.1.1.49); glucose-6-phosphate dehydrogenase [NAD(P)(+)] (EC 1.1.1.363). Genes: zwf (FPZ52_03540, A0A5B8IRG8)
  D-glucose 6-phosphate + NADP(+) = 6-phospho-D-glucono-1,5-lactone + NADPH + H(+) [RHEA:15841]
Step 2 of 3: 6-phosphogluconolactonase (EC 3.1.1.31). Genes: pgl (FPZ52_03545, A0A5B8ITL1)
  6-phospho-D-glucono-1,5-lactone + H2O = 6-phospho-D-gluconate + H(+) [RHEA:12556]
